# Arginine biosynthesis - Anaerocolumna sedimenticola
KEGG pathway anr00220
Organism: Anaerocolumna sedimenticola (Prokaryotes > Bacteria > Clostridia > Anaerocolumna)
Genes are placed on KEGG's reference pathway by orthology. The organism may not use every step.
Class: Metabolism > Amino acid metabolism

[Ornithine biosynthesis, glutamate => ornithine (module M00028, complete in this genome)]
1. L-Glutamate => N-Acetyl-L-glutamate. Acetyl-CoA + L-Glutamate <=> CoA + N-Acetyl-L-glutamate (R00259, EC 2.3.1.1). Catalysed by glutamate N-acetyltransferase / amino-acid N-acetyltransferase: argJ (Ana3638_19520); N-acetylglutamate synthase: Ana3638_13120.
2. N-Acetyl-L-glutamate => N-Acetyl-L-glutamate 5-phosphate. ATP + N-Acetyl-L-glutamate <=> ADP + N-Acetyl-L-glutamate 5-phosphate (R02649, EC 2.7.2.8). Catalysed by acetylglutamate kinase: argB (Ana3638_19515).
3. N-Acetyl-L-glutamate 5-phosphate => N-Acetyl-L-glutamate 5-semialdehyde. N-Acetyl-L-glutamate 5-semialdehyde + Orthophosphate + NADP+ <=> N-Acetyl-L-glutamate 5-phosphate + NADPH + H+ (R03443, EC 1.2.1.38). Catalysed by N-acetyl-gamma-glutamyl-phosphate reductase: Ana3638_19525.
4. N-Acetyl-L-glutamate 5-semialdehyde => N-Acetylornithine. N-Acetylornithine + 2-Oxoglutarate <=> N-Acetyl-L-glutamate 5-semialdehyde + L-Glutamate (R02283, EC 2.6.1.11). Catalysed by acetylornithine/N-succinyldiaminopimelate aminotransferase: Ana3638_02640, Ana3638_19510.
5. N-Acetylornithine <=> L-Ornithine. N-Acetylornithine + L-Glutamate <=> L-Ornithine + N-Acetyl-L-glutamate (R02282, EC 2.3.1.35). Catalysed by glutamate N-acetyltransferase / amino-acid N-acetyltransferase: argJ.

[Arginine biosynthesis, ornithine => arginine (module M00844, complete in this genome)]
1. Carbamoyl phosphate + L-Ornithine => L-Citrulline. Carbamoyl phosphate + L-Ornithine <=> Orthophosphate + L-Citrulline (R01398, EC 2.1.3.3). Catalysed by ornithine carbamoyltransferase: Ana3638_15415.
2. L-Citrulline + L-Aspartate => N-(L-Arginino)succinate. ATP + L-Citrulline + L-Aspartate <=> AMP + Diphosphate + N-(L-Arginino)succinate (R01954, EC 6.3.4.5). Catalysed by argininosuccinate synthase: Ana3638_19535.
3. N-(L-Arginino)succinate => L-Arginine + Fumarate. N-(L-Arginino)succinate <=> Fumarate + L-Arginine (R01086, EC 4.3.2.1). Catalysed by argininosuccinate lyase: argH (Ana3638_19105).

[Ornithine-ammonia cycle (module M00978, partly present)]
1. Ammonia => L-Glutamine. ATP + L-Glutamate + Ammonia <=> ADP + Orthophosphate + L-Glutamine (R00253, EC 6.3.1.2). Catalysed by glutamine synthetase: glnA (Ana3638_11210), Ana3638_14490.
2. L-Glutamine => Carbamoyl phosphate. 2 ATP + L-Glutamine + HCO3- + H2O <=> 2 ADP + Orthophosphate + L-Glutamate + Carbamoyl phosphate (R00575, EC 6.3.5.5). Catalysed by carbamoyl-phosphate synthase large subunit: carB (Ana3638_21460); carbamoyl-phosphate synthase small subunit: Ana3638_21465.
3. Carbamoyl phosphate => L-Citrulline. Reaction R01398 (Ana3638_15415), as in step 1 of module M00844.
4. L-Citrulline => N-(L-Arginino)succinate. Reaction R01954 (Ana3638_19535), as in step 2 of module M00844.
5. N-(L-Arginino)succinate => L-Arginine. Reaction R01086 (argH), as in step 3 of module M00844.
6. L-Arginine => CO2 + Ammonia. Reaction R13308. No gene is listed for this step.

[Further reactions]
- Ammonia <=> Carbamoyl phosphate. ATP + Ammonia + HCO3- <=> ADP + Carbamoyl phosphate + H2O (R00150, EC 2.7.2.2). Catalysed by carbamate kinase: Ana3638_18595.
- L-Glutamate <=> Ammonia. L-Glutamate + NADP+ + H2O <=> 2-Oxoglutarate + Ammonia + NADPH + H+ (R00248, EC 1.4.1.4). Catalysed by glutamate dehydrogenase (NADP+): Ana3638_07190.
- L-Glutamine => Ammonia. L-Glutamine + H2O <=> L-Glutamate + Ammonia (R00256, EC 6.3.5.5). Catalysed by carbamoyl-phosphate synthase large subunit: carB; carbamoyl-phosphate synthase small subunit: Ana3638_21465.
- 2-Oxoglutarate => L-Glutamate. L-Aspartate + 2-Oxoglutarate <=> Oxaloacetate + L-Glutamate (R00355, EC 2.6.1.1). Catalysed by aspartate aminotransferase: Ana3638_17900; aspartate aminotransferase: Ana3638_01860.

[Modules complete in this genome]
- Ornithine biosynthesis, glutamate => ornithine (M00028)
- Arginine biosynthesis, ornithine => arginine (M00844)
